Phenylacetate degradation in Streptomyces malaysiense

Class: Aromatic compound metabolism. Proteins placed by automatic annotation (unreviewed entries).

Member: phenylacetate--CoA ligase (EC 6.2.1.30). Genes: VT52_018130 (A0A1J4PZK0)
  2-phenylacetate + ATP + CoA = phenylacetyl-CoA + AMP + diphosphate [RHEA:20956]
